DTDP-L-rhamnose biosynthesis in Staphylothermus hellenicus DSM 12710

Class: Carbohydrate biosynthesis. Proteins placed by automatic annotation (unreviewed entries).

Member: dTDP-4-dehydrorhamnose 3,5-epimerase (EC 5.1.3.13). Genes: Shell_0900 (D7D8B2), Shell_0904 (D7D8B6)
  dTDP-4-dehydro-6-deoxy-alpha-D-glucose = dTDP-4-dehydro-beta-L-rhamnose [RHEA:16969]
